# Various types of N-glycan biosynthesis - Lagenorhynchus albirostris (white-beaked dolphin)
KEGG pathway lalb00513
Organism: Lagenorhynchus albirostris (white-beaked dolphin) (Eukaryotes > Animals > Mammals > Artiodactyla)
The steps and any description are KEGG's general ones. This genome's genes are matched to them by orthology.
Class: Metabolism > Glycan biosynthesis and metabolism

Reactions:
(Glc)3 (GlcNAc)2 (Man)9 (PP-Dol)1 + Protein asparagine => Dolichyl diphosphate + (Glc)3 (GlcNAc)2 (Man)9 (Asn)1. Protein asparagine + G00008 <=> Dolichyl diphosphate + G00009 (R05976, EC 2.4.99.18). Catalysed by dolichyl-diphosphooligosaccharide---protein glycosyltransferase: STT3A (132526416), STT3B (132527186); dolichyl-diphosphooligosaccharide---protein glycosyltransferase subunit 1 (ribophorin I): RPN1 (132526732); dolichyl-diphosphooligosaccharide---protein glycosyltransferase subunit 2 (ribophorin II): RPN2 (132504934); dolichyl-diphosphooligosaccharide---protein glycosyltransferase subunit DAD1/OST2: DAD1 (132518121); dolichyl-diphosphooligosaccharide---protein glycosyltransferase subunit DDOST/WBP1: DDOST (132515153); dolichyl-diphosphooligosaccharide---protein glycosyltransferase subunit MAGT1/TUSC3: TUSC3 (132512697), MAGT1 (132513662); oligosaccharyltransferase complex subunit OSTC: OSTC (132519453), 132522053; transmembrane protein 258: 132514666, TMEM258 (132525746); dolichyl-diphosphooligosaccharide--protein glycosyltransferase subunit KCP2: KRTCAP2 (132515934).
(GlcNAc)2 (Man)9 (Asn)1 => (GlcNAc)2 (Man)8 (Asn)1. H2O + G00011 <=> D-Mannose + G10694 (R06722, EC 3.2.1.209). Catalysed by endoplasmic reticulum Man9GlcNAc2 1,2-alpha-mannosidase: MAN1B1 (132523194).
(GlcNAc)2 (Man)8 (Asn)1 => (GlcNAc)2 (Man)5 (Asn)1. G10694 + 3 H2O <=> G00012 + 3 D-Mannose (R12479, EC 3.2.1.113). Catalysed by mannosyl-oligosaccharide alpha-1,2-mannosidase: MAN1A2 (132514467), MAN1C1 (132515093), MAN1A1 (132530703).
(GlcNAc)2 (Man)5 (Asn)1 => (GlcNAc)3 (Man)5 (Asn)1. UDP-N-acetyl-D-glucosamine + G00012 <=> UDP + G00013 (R05983, EC 2.4.1.101). Catalysed by alpha-1,3-mannosyl-glycoprotein beta-1,2-N-acetylglucosaminyltransferase: MGAT1 (132517402).
(GlcNAc)3 (Man)5 (Asn)1 => (GlcNAc)3 (Man)3 (Asn)1. G00013 + 2 H2O <=> G00014 + 2 alpha-D-Mannose (R05984, EC 3.2.1.114). Catalysed by alpha-mannosidase II: MAN2A1 (132516982), MAN2A2 (132525546).
(GlcNAc)3 (Man)3 (Asn)1 => (GlcNAc)4 (Man)3 (Asn)1. UDP-N-acetyl-D-glucosamine + G00014 <=> UDP + G00015 (R05985, EC 2.4.1.143). Catalysed by alpha-1,6-mannosyl-glycoprotein beta-1,2-N-acetylglucosaminyltransferase: MGAT2 (132516691).
(GlcNAc)4 (Man)3 (Asn)1 => Core fucose. GDP-L-fucose + G00015 <=> GDP + Core fucose (R05988, EC 2.4.1.68). Catalysed by glycoprotein 6-alpha-L-fucosyltransferase: FUT8 (132515096).
Core fucose => (Gal)2 (GlcNAc)4 (LFuc)1 (Man)3 (Asn)1. 2 UDP-D-galactose + Core fucose <=> 2 UDP + G00017 (R05989, EC 2.4.1.38). Catalysed by beta-1,4-galactosyltransferase 1: B4GALT1 (132523714); beta-1,4-galactosyltransferase 2: B4GALT2 (132514849); beta-1,4-galactosyltransferase 3: B4GALT3 (132511592).
(GlcNAc)3 (Man)3 (Asn)1 => (GlcNAc)3 (LFuc)1 (Man)3 (Asn)1. GDP-L-fucose + G00014 <=> GDP + G10770 (R09319, EC 2.4.1.68). Catalysed by glycoprotein 6-alpha-L-fucosyltransferase: FUT8.
(Gal)1 (GlcNAc)3 (LFuc)1 (Man)3 (Asn)1 => (Gal)1 (GlcNAc)2 (LFuc)1 (Man)3 (Asn)1. G13057 + H2O <=> N-Acetyl-D-glucosamine + G13058 (R09323, EC 3.2.1.52). Catalysed by hexosaminidase: HEXD (132511578).
UDP-N-acetyl-D-glucosamine + N-Acetyl-D-glucosaminyldiphosphodolichol <=> UDP + N,N'-Chitobiosyldiphosphodolichol (R05970, EC 2.4.1.141). Catalysed by beta-1,4-N-acetylglucosaminyltransferase: ALG13 (132513074); beta-1,4-N-acetylglucosaminyltransferase: ALG14 (132514603).
GDP-D-mannose + N,N'-Chitobiosyldiphosphodolichol <=> GDP + G00003 (R05972, EC 2.4.1.142). Catalysed by beta-1,4-mannosyltransferase: ALG1 (132506343).
GDP-D-mannose + G00003 <=> GDP + G00004 (R05973, EC 2.4.1.132). Catalysed by alpha-1,3/alpha-1,6-mannosyltransferase: ALG2 (132522830).
UDP-N-acetyl-D-glucosamine + G00015 <=> UDP + G00020 (R05987, EC 2.4.1.145). Catalysed by alpha-1,3-mannosylglycoprotein beta-1,4-N-acetylglucosaminyltransferase A/B: MGAT4B (132517364), MGAT4A (132531194).
G00005 + GDP-D-mannose <=> G10526 + GDP (R06127, EC 2.4.1.131). Catalysed by alpha-1,2-mannosyltransferase: ALG11 (132509006).
G10526 + GDP-D-mannose <=> G00006 + GDP (R06128, EC 2.4.1.131). Catalysed by alpha-1,2-mannosyltransferase: ALG11.
GDP-D-mannose + G00004 <=> GDP + G00005 (R06238, EC 2.4.1.257). Catalysed by alpha-1,3/alpha-1,6-mannosyltransferase: ALG2.
Dolichyl phosphate D-mannose + G00006 <=> Dolichyl phosphate + G10595 (R06258, EC 2.4.1.258). Catalysed by alpha-1,3-mannosyltransferase: ALG3 (132521041).
Dolichyl phosphate D-mannose + G10596 <=> Dolichyl phosphate + G10597 (R06260, EC 2.4.1.260). Catalysed by alpha-1,6-mannosyltransferase: ALG12 (132529672).
Dolichyl phosphate D-mannose + G10597 <=> Dolichyl phosphate + G00007 (R06261, EC 2.4.1.261). Catalysed by alpha-1,2-mannosyltransferase: ALG9 (132526298).

Interactions and regulation (reference wiring, genes placed by orthology):
MAN1B1 is linked to MAN1A2/MAN1C1/MAN1A1 (relation type not given).
MAN1A2/MAN1C1/MAN1A1 is linked to MGAT1 (relation type not given).
MGAT1 is linked to MAN2A1/MAN2A2 (relation type not given).
MAN2A1/MAN2A2 is linked to MGAT2 (relation type not given).

Other genes on the map:
ST3GAL3 (132514853): N-acetyllactosaminide alpha-2,3-sialyltransferase (sialyltransferase 6) [K00781; EC 2.4.3.6]
B4GALNT3 (132528564): beta-1,4-N-acetylgalactosaminyltransferase 3 [K09656; EC 2.4.1.244]
B4GALNT4 (132525478): beta-1,4-N-acetylgalactosaminyltransferase 4 [K09657; EC 2.4.1.244]
CHST8 (132509662): carbohydrate 4-sulfotransferase 8 [K09672; EC 2.8.2.-]
CHST9 (132504171): carbohydrate 4-sulfotransferase 9 [K09673; EC 2.8.2.-]
HEXB (132516893): hexosaminidase [K12373; EC 3.2.1.52]
HEXA (132522873): hexosaminidase [K12373; EC 3.2.1.52]
MGAT4C (132528917): alpha-1,3-mannosylglycoprotein beta-1,4-N-acetylglucosaminyltransferase C [K13748; EC 2.4.1.201, 2.4.1.145]

Modules complete in this genome:
N-glycosylation by oligosaccharyltransferase (M00072)
